A KEGG organism pathway
Organism: Thunnus thynnus (Atlantic bluefin tuna) (Eukaryotes > Animals > Fishes > other Teleostei)
Projected from a reference pathway through KEGG orthologs, so not all of it need apply to this organism.

## Genes
pold1 (137200843): DNA polymerase delta subunit 1 [K02327; EC 2.7.7.7]
pold2 (137193920): DNA polymerase delta subunit 2 [K02328]
ssbp1 (137176131): single-strand DNA-binding protein [K03111]
pold3 (137194584): DNA polymerase delta subunit 3 [K03504]
pold4 (137179623): DNA polymerase delta subunit 4 [K03505]
pcna (137199679): proliferating cell nuclear antigen [K04802]
rpa1 (137186262): replication factor A1 [K07466]
137195713: replication factor A1 [K07466]
mlh1 (137196755): DNA mismatch repair protein MLH1 [K08734]
msh2 (137172611): DNA mismatch repair protein MSH2 [K08735]
msh3 (137199494): DNA mismatch repair protein MSH3 [K08736]
msh6 (137196880): DNA mismatch repair protein MSH6 [K08737]
mlh3 (137200243): DNA mismatch repair protein MLH3 [K08739]
rpa3 (137198047): replication factor A3 [K10740]
lig1 (137194566): DNA ligase 1 [K10747; EC 6.5.1.1, 6.5.1.6, 6.5.1.7]
rfc1 (137179713): replication factor C subunit 1 [K10754]
rfc2 (137185216): replication factor C subunit 2/4 [K10755]
rfc4 (137188340): replication factor C subunit 2/4 [K10755]
rfc5 (137168001): replication factor C subunit 3/5 [K10756]
rfc3 (137195691): replication factor C subunit 3/5 [K10756]
pms2 (137171810): DNA mismatch repair protein PMS2 [K10858]

This pathway is Mismatch repair - Thunnus thynnus (Atlantic bluefin tuna).
KEGG pathway tty03430
Class: Genetic Information Processing > Replication and repair

DNA mismatch repair (MMR) is a highly conserved biological pathway that plays a key role in maintaining genomic stability. MMR corrects DNA mismatches generated during DNA replication, thereby preventing mutations from becoming permanent in dividing cells. MMR also suppresses homologous recombination and was recently shown to play a role in DNA damage signaling. Defects in MMR are associated with genome-wide instability, predisposition to certain types of cancer including HNPCC, resistance to certain chemotherapeutic agents, and abnormalities in meiosis and sterility in mammalian systems. The Escherichia coli MMR pathway has been extensively studied and is well characterized. In E. coli, the mismatch-activated MutS-MutL-ATP complex licenses MutH to incise the nearest unmethylated GATC sequence. UvrD and an exonuclease generate a gap. This gap is filled by pol III and DNA ligase. The GATC sites are then methylated by Dam. Several human MMR proteins have been identified based on their homology to E. coli MMR proteins. These include human homologs of MutS and MutL. Although E. coli MutS and MutL proteins are homodimers, human MutS and MutL homologs are heterodimers. The role of hemimethylated dGATC sites as a signal for strand discrimination is not conserved from E. coli to human. Human MMR is presumed to be nick-directed in vivo, and is thought to discriminate daughter and template strands using a strand-specific nick.
